Multi-process regulation > SnRK1-kinase regulatory system > SnRK1 protein kinase complex > regulatory subunit betagamma
Brachypodium distachyon, MapMan bin assignment (PLAZA 5.0)

Identifier: 27.3.1.4
Parent bin: Multi-process regulation > SnRK1-kinase regulatory system > SnRK1 protein kinase complex

Genes assigned to this bin (2):
- LOC100835781 (sucrose nonfermenting 4-like protein)
- LOC100844830 (sucrose nonfermenting 4-like protein)
